A KEGG organism pathway
Organism: Parasphingopyxis sp. CP4 (Prokaryotes > Bacteria > Alphaproteobacteria > Parasphingopyxis)
Genes are placed on KEGG's reference pathway by orthology. The organism may not use every step.

Reactions
* 5-Oxopentanoate <=> Glutarate. 5-Oxopentanoate + NAD+ + H2O <=> Glutarate + NADH + H+ (R02401, EC 1.2.1.20). Catalysed by succinate-semialdehyde dehydrogenase / glutarate-semialdehyde dehydrogenase: HFP51_02120, HFP51_07060.
* Glutarate => Glutaryl-CoA. Glutarate + Succinyl-CoA <=> Glutaryl-CoA + Succinate (R13035, EC 2.8.3.-). Catalysed by glutaryl-CoA transferase: HFP51_13820.
* Glutaryl-CoA => Crotonoyl-CoA. Glutaryl-CoA + Electron-transferring flavoprotein <=> Crotonoyl-CoA + Reduced electron-transferring flavoprotein + CO2 (R02488, EC 1.3.8.6). Catalysed by glutaryl-CoA dehydrogenase: HFP51_13825.
* Crotonoyl-CoA => (S)-3-Hydroxybutanoyl-CoA. (S)-3-Hydroxybutanoyl-CoA <=> Crotonoyl-CoA + H2O (R03026, EC 4.2.1.17). Catalysed by enoyl-CoA hydratase: HFP51_06455, HFP51_13665.
* Acetoacetyl-CoA => Acetyl-CoA. 2 Acetyl-CoA <=> CoA + Acetoacetyl-CoA (R00238, EC 2.3.1.16, 2.3.1.9). Catalysed by acetyl-CoA C-acetyltransferase: HFP51_01400, HFP51_02200, HFP51_06610, HFP51_07390, HFP51_07465, HFP51_10005, HFP51_13505, HFP51_13835.
* L-Lysine <=> D-Lysine (R00460, EC 5.1.1.10). Catalysed by amino-acid racemase: HFP51_09485.
* [Dihydrolipoyllysine-residue succinyltransferase] S-glutaryldihydrolipoyllysine => Glutaryl-CoA. Glutaryl-CoA + Enzyme N6-(dihydrolipoyl)lysine <=> CoA + [Dihydrolipoyllysine-residue succinyltransferase] S-glutaryldihydrolipoyllysine (R02571, EC 2.3.1.61). Catalysed by 2-oxoglutarate dehydrogenase E2 component (dihydrolipoamide succinyltransferase): odhB (HFP51_08365).
* Enzyme N6-(dihydrolipoyl)lysine => Enzyme N6-(lipoyl)lysine. Enzyme N6-(dihydrolipoyl)lysine + NAD+ <=> Enzyme N6-(lipoyl)lysine + NADH + H+ (R07618, EC 1.8.1.4). Catalysed by dihydrolipoyl dehydrogenase: lpdA (HFP51_08355), lpdA (HFP51_14170).
* 4-Trimethylammoniobutanal => 4-Trimethylammoniobutanoate. 4-Trimethylammoniobutanal + NAD+ + H2O <=> 4-Trimethylammoniobutanoate + NADH + H+ (R03283, EC 1.2.1.3). Catalysed by aldehyde dehydrogenase (NAD+): HFP51_01500.

Compounds on the reference map, across all species
Acetyl-CoA; 2-Oxoglutarate; Glycine; Succinate; L-Lysine; Thiamin diphosphate; Butanoyl-CoA; Acetoacetate; 2-Oxoadipate; Acetoacetyl-CoA; L-Pipecolate; 5-Aminopentanoate; N6-(L-1,3-Dicarboxypropyl)-L-lysine; (S)-2,3,4,5-Tetrahydropyridine-2-carboxylate; Carnitine; Glutarate; Glutaryl-CoA; D-Lysine; Crotonoyl-CoA; L-2-Aminoadipate; 5-Aminopentanamide; (R)-2-Hydroxyglutarate; (3S)-3,6-Diaminohexanoate; (S)-3-Hydroxybutanoyl-CoA; 4-Trimethylammoniobutanal; 4-Trimethylammoniobutanoate; (3S,5S)-3,5-Diaminohexanoate; Procollagen 5-hydroxy-L-lysine; (3S)-3-Hydroxy-N6,N6,N6-trimethyl-L-lysine; Cadaverine; Protein lysine; N6-Acetyl-L-lysine; 5-Acetamidopentanoate; (S)-2-Hydroxyglutarate; 6-Amino-2-oxohexanoate; 5-Oxopentanoate; 5-Phosphooxy-L-lysine; (S)-5-Amino-3-oxohexanoic acid; N6,N6,N6-Trimethyl-L-lysine; D-Lysopine; L-2-Aminoadipate 6-semialdehyde; Delta1-Piperideine-2-carboxylate; 5-(D-Galactosyloxy)-L-lysine-procollagen; (2R,5S)-2,5-Diaminohexanoate; L-3-Aminobutyryl-CoA; Protein N6-methyl-L-lysine; Protein N6,N6-dimethyl-L-lysine; Protein N6,N6,N6-trimethyl-L-lysine; 6-Acetamido-2-oxohexanoate; 2-Amino-5-oxohexanoate; [Dihydrolipoyllysine-residue succinyltransferase] S-glutaryldihydrolipoyllysine; 5-Aminopentanal; Enzyme N6-(lipoyl)lysine; Enzyme N6-(dihydrolipoyl)lysine; L-Hydroxylysine; 4-Carboxy-1-hydroxybutyryl-ThPP

The pathway described above: Lysine degradation - Parasphingopyxis sp. CP4
KEGG pathway parp00310
Class: Metabolism > Amino acid metabolism

Related pathways
* Citrate cycle (TCA cycle); Lysine biosynthesis; Biotin metabolism
